Edwardsiella piscicida MA97-004
===============================

Carbohydrate-active enzymes of this genome, by CAZy family (locus or protein name [GenBank protein]).
Taxonomy ID: 1263550
Lineage: cellular organisms; Bacteria; Pseudomonadati; Pseudomonadota; Gammaproteobacteria; Enterobacterales; Hafniaceae; Edwardsiella
Glycoside Hydrolases (GH) in 33 proteins; GlycosylTransferases (GT) in 46 proteins; Polysaccharide Lyases (PL) in 2 proteins; Carbohydrate Esterases (CE) in 3 proteins; Carbohydrate-Binding Modules (CBM) in 7 proteins

GH1
  AABD70_14820 [XIB60005.1]
  AABD70_08080 (AscB) [XIB62113.1]
GH2
  AABD70_09035 [XIB58949.1]
  AABD70_15085 (UidA) [XIB60051.1]
GH3
  AABD70_14225 [XIB59896.1]
  AABD70_08795 (NagZ) [XIB58905.1]
  AABD70_00085 [XIB60513.1]
  AABD70_11435 (BglX) [XIB59404.1]
GH4
  AABD70_15025 [XIB60041.1]
  AABD70_08925 [XIB58928.1]
GH8
  AABD70_16750 (BcsZ) [XIB60354.1]
GH13
  AABD70_07790 [XIB61876.1]
GH20
  AABD70_12860 [XIB62141.1]
GH23
  AABD70_13100 [XIB59701.1]
  AABD70_03715 (MltF) [XIB61158.1]
  AABD70_02580 (SltY) [XIB62061.1]
  AABD70_13310 [XIB59735.1]
  AABD70_07565 [XIB61835.1]
  AABD70_04275 [XIB61256.1]
GH23+CBM50+CBM50
  AABD70_14005 (MltD) [XIB59865.1]
GH33
  AABD70_06025 [XIB61569.1]
GH73
  AABD70_05975 (FlgJ) [XIB61559.1]
GH77
  AABD70_16390 (MalQ) [XIB60285.1]
GH102
  AABD70_03435 (MltA) [XIB61106.1]
GH103
  AABD70_12345 (MltB) [XIB59572.1]
GH105
  AABD70_12445 [XIB59592.1]
GH108
  AABD70_09805 [XIB59092.1]
  AABD70_12080 [XIB59525.1]
GH154
  AABD70_12430 [XIB59589.1]
GH186
  AABD70_05590 [XIB61492.1]
GT2
  AABD70_05760 [XIB61525.1]
  AABD70_16760 (BcsA) [XIB60356.1]
  AABD70_06250 (ArnC) [XIB61608.1]
  AABD70_04025 [XIB61208.1]
  AABD70_00200 [XIB60535.1]
  AABD70_05770 [XIB61527.1]
  AABD70_09100 [XIB58962.1]
  AABD70_09050 [XIB58952.1]
  AABD70_05595 (MdoH) [XIB61493.1]
  AABD70_09015 [XIB58945.1]
GT4
  AABD70_05780 [XIB61529.1]
  AABD70_00240 (fragment) [XIB60543.1]
  AABD70_00245 [XIB60544.1]
  AABD70_00235 (fragment) [XIB60542.1]
  AABD70_00210 [XIB60537.1]
  AABD70_05775 [XIB61528.1]
  AABD70_05785 [XIB61530.1]
  AABD70_00230 [XIB60541.1]
  AABD70_00215 [XIB60538.1]
  AABD70_09105 [XIB58963.1]
  AABD70_09110 [XIB58964.1]
GT5
  AABD70_16415 (GlgA) [XIB60290.1]
GT9
  AABD70_00255 (RfaC) [XIB60546.1]
  AABD70_00260 (RfaF) [XIB60547.1]
  AABD70_00220 (RfaQ) [XIB60539.1]
GT19
  AABD70_03605 (LpxB) [XIB61138.1]
GT25
  AABD70_10960 [XIB59313.1]
GT26
  AABD70_00415 (WecG) [XIB60575.1]
GT28
  AABD70_03055 (MurG) [XIB61039.1]
GT30
  AABD70_00205 (WaaA) [XIB60536.1]
GT35
  AABD70_13210 [XIB59722.1]
  AABD70_16385 (MalP) [XIB60284.1]
  AABD70_16420 (GlgP) [XIB62171.1]
GT51
  AABD70_03330 (MrcB) [XIB61089.1]
  AABD70_02525 (MtgA) [XIB60944.1]
  AABD70_16210 (MrcA) [XIB60252.1]
GT52
  AABD70_05815 [XIB61535.1]
GT56
  AABD70_00405 [XIB60573.1]
GT73
  AABD70_11425 [XIB59402.1]
GT83
  AABD70_06265 (ArnT) [XIB61611.1]
GT119
  AABD70_13050 (MrdB) [XIB59691.1]
  AABD70_03050 (FtsW) [XIB62065.1]
GT120
  AABD70_00410 (WzyE) [XIB60574.1]
GT121
  AABD70_00250 [XIB60545.1]
GT134
  AABD70_05765 (WzY) [XIB61526.1]
GTnc
  AABD70_05685 [XIB61510.1]
PL8
  AABD70_14575 [XIB59961.1]
  AABD70_14570 [XIB59960.1]
CE9
  AABD70_12450 (NagA) [XIB59593.1]
  AABD70_12890 (NagA) [XIB59666.1]
CE11
  AABD70_03085 (LpxC) [XIB61045.1]
CBM34+GH13
  AABD70_04575 (MalZ) [XIB61312.1]
CBM48+GH13
  AABD70_16400 (GlgB) [XIB60287.1]
  AABD70_16405 (GlgX) [XIB60288.1]
CBM50
  AABD70_06920 (MepM) [XIB61724.1]
  AABD70_14370 (NlpD) [XIB62151.1]
CBM50+CBM50
  AABD70_01615 (AmiB) [XIB60774.1]